Polypeptide chain elongation in Halobacillus karajensis

Class: Protein biosynthesis. Proteins placed by automatic annotation (unreviewed entries).

Other members. Genes: efp (BN983_02586, A0A024P6B4)
